Organism: Dactylosporangium aurantiacum NRRL B-8018, genome GCF_025264705.1 (Actinomycetota); 12 of 12 orthologous groups of one pathway present.

- ArgA, N-acetylglutamate synthase (COG1246; EC 2.3.1.1): Daura_RS07570 (WP_033357798.1, 155 aa), Daura_RS26845 (WP_033357309.1, 163 aa), Daura_RS47715 (WP_245635262.1, 165 aa)
- ArgJ, Glutamate N-acetyltransferase (ornithine transacetylase) (COG1364; EC 2.3.1.1;EC 2.3.1.35): Daura_RS40770 (WP_033356872.1, 391 aa)
- ArgB, N-acetylglutamate kinase (COG0548; EC 2.7.2.8): Daura_RS16140 (WP_081970739.1, 289 aa), Daura_RS40765 (WP_033356873.1, 294 aa)
- ArgC, N-acetyl-gamma-glutamylphosphate reductase (COG0002; EC 1.2.1.38): Daura_RS16135 (WP_033359311.1, 326 aa), Daura_RS40775 (WP_033356871.1, 334 aa)
- ArgD, Acetylornithine aminotransferase (COG0160; EC 2.6.1.11): Daura_RS09200 (WP_033359699.1, 449 aa), Daura_RS10030 (WP_033363021.1, 422 aa), Daura_RS47140 (WP_033364633.1, 440 aa)
- ArgD, Acetylornithine aminotransferase (COG4992; EC 2.6.1.11;EC 2.6.1.17): Daura_RS19960 (WP_211273687.1, 438 aa), Daura_RS40760 (WP_033356874.1, 388 aa), Daura_RS44135 (WP_033362418.1, 403 aa)
- ArgE, Acetylornithine deacetylase (COG0624; EC 3.5.1.16): Daura_RS04935 (WP_081970629.1, 355 aa), Daura_RS05660 (WP_033358497.1, 453 aa), Daura_RS11835 (WP_033361123.1, 417 aa), Daura_RS16145 (WP_211273542.1, 388 aa), Daura_RS23800 (WP_156089760.1, 375 aa), Daura_RS24435 (WP_245635533.1, 460 aa), Daura_RS31715 (WP_033364729.1, 387 aa), Daura_RS33040 (WP_245635369.1, 430 aa), Daura_RS37410 (WP_033357181.1, 433 aa), Daura_RS40705 (WP_052386085.1, 374 aa), Daura_RS46420 (WP_081971685.1, 401 aa)
- CarA, Carbamoylphosphate synthase small subunit (COG0505; EC 6.3.5.5): Daura_RS40975 (WP_033356839.1, 370 aa)
- CarB, Carbamoylphosphate synthase large subunit (COG0458; EC 6.3.5.5): Daura_RS40970 (WP_033356840.1, 1100 aa)
- ArgF, Ornithine carbamoyltransferase (COG0078; EC 2.1.3.3): Daura_RS40755 (WP_033356875.1, 302 aa)
- ArgG, Argininosuccinate synthase (COG0137; EC 6.3.4.5): Daura_RS01860 (WP_033363138.1, 482 aa)
- ArgH, Argininosuccinate lyase (COG0165; EC 4.3.2.1): Daura_RS40745 (WP_033356877.1, 479 aa)

Pathway or system: Arginine biosynthesis.
